Pentose phosphate pathway in Halopseudomonas laoshanensis

Class: Carbohydrate degradation. Proteins placed by automatic annotation (unreviewed entries).

Sub-pathway: D-ribose 5-phosphate from D-ribulose 5-phosphate (non-oxidative stage)
Step 1 of 1: ribose-5-phosphate isomerase (EC 5.3.1.6). Genes: rpiA (DT594_09995, A0A7V7GUH5)
  aldehydo-D-ribose 5-phosphate = D-ribulose 5-phosphate [RHEA:14657]

Sub-pathway: D-glyceraldehyde 3-phosphate and beta-D-fructose 6-phosphate from D-ribose 5-phosphate and D-xylulose 5-phosphate (non-oxidative stage)
Step 2 of 3: transaldolase (EC 2.2.1.2). Genes: tal (DT594_03475, A0A7V7KX85)
  D-sedoheptulose 7-phosphate + D-glyceraldehyde 3-phosphate = D-erythrose 4-phosphate + beta-D-fructose 6-phosphate [RHEA:17053]

Sub-pathway: D-ribulose 5-phosphate from D-glucose 6-phosphate (oxidative stage)
Step 1 of 3: glucose-6-phosphate dehydrogenase (NADP(+)) (EC 1.1.1.49); glucose-6-phosphate dehydrogenase [NAD(P)(+)] (EC 1.1.1.363). Genes: zwf (DT594_11800, A0A7V7GSR7)
  D-glucose 6-phosphate + NADP(+) = 6-phospho-D-glucono-1,5-lactone + NADPH + H(+) [RHEA:15841]
Step 2 of 3: 6-phosphogluconolactonase (EC 3.1.1.31). Genes: pgl (DT594_07060, A0A7V7GTJ9)
  6-phospho-D-glucono-1,5-lactone + H2O = 6-phospho-D-gluconate + H(+) [RHEA:12556]
